Organism: Streptomonospora alba. Proteins placed by automatic annotation (unreviewed entries).

Member: glycerol-3-phosphate dehydrogenase [NAD(P)(+)] (EC 1.1.1.94); glycerol-3-phosphate dehydrogenase (NAD(+)) (EC 1.1.1.8). Genes: gpsA (LP52_04010, A0A0C2FLD0)
  sn-glycerol 3-phosphate + NAD(+) = dihydroxyacetone phosphate + NADH + H(+) [RHEA:11092]
  sn-glycerol 3-phosphate + NADP(+) = dihydroxyacetone phosphate + NADPH + H(+) [RHEA:11096]

Pathway: glycerophospholipid metabolism (membrane lipid metabolism) in Streptomonospora alba.
